A KEGG organism pathway
Organism: Cytobacillus solani (Prokaryotes > Bacteria > Bacilli > Cytobacillus)
Derived from the reference map by orthology, which does not show that the pathway is active here.
Only part of this genome's gene assignments is listed here.

Genes:
pfkA (LIS82_20870): 6-phosphofructokinase [K00850; EC 2.7.1.11]
pnp (LIS82_11485): polyribonucleotide nucleotidyltransferase [K00962; EC 2.7.7.8]
eno (LIS82_23810): phosphopyruvate hydratase [K01689; EC 4.2.1.11]
rho (LIS82_25360): transcription termination factor Rho [K03628]
LIS82_18400: RecQ family ATP-dependent DNA helicase [K03654; EC 5.6.2.4]
recQ (LIS82_20490): DNA helicase RecQ [K03654; EC 5.6.2.4]
hfq (LIS82_11950): host factor-I protein [K03666]
dnaK (LIS82_19685): molecular chaperone DnaK [K04043]
groL (LIS82_02940): chaperonin GroEL [K04077; EC 5.6.1.7]
LIS82_02730: DEAD/DEAH box helicase [K05592; EC 5.6.2.7]
LIS82_17080: DEAD/DEAH box helicase [K05592; EC 5.6.2.7]
LIS82_26385: DEAD/DEAH box helicase [K05592; EC 5.6.2.7]
rnr (LIS82_23790): ribonuclease R [K12573; EC 3.1.13.1]
rny (LIS82_11625): ribonucrease Y [K18682; EC 3.1.-.-]

This pathway is RNA degradation - Cytobacillus solani.
KEGG pathway csoa03018
Class: Genetic Information Processing > Folding, sorting and degradation

The correct processing, quality control and turnover of cellular RNA molecules are critical to many aspects in the expression of genetic information. In eukaryotes, two major pathways of mRNA decay exist and both pathways are initiated by poly(A) shortening of the mRNA. In the 5' to 3' pathway, this is followed by decapping which then permits the 5' to 3' exonucleolytic degradation of transcripts. In the 3' to 5' pathway, the exosome, a large multisubunit complex, plays a key role. The exosome exists in archaeal cells, too. In bacteria, endoribonuclease E, a key enzyme involved in RNA decay and processing, organizes a protein complex called degradosome. RNase E or R interacts with the phosphate-dependent exoribonuclease polynucleotide phosphorylase, DEAD-box helicases, and additional factors in the RNA-degrading complex.
